Bacillus cereus JHU
===================

Carbohydrate-active enzymes of this genome, by CAZy family (locus or protein name [GenBank protein]).
Taxonomy ID: 1396
Lineage: cellular organisms; Bacteria; Bacillati; Bacillota; Bacilli; Caryophanales; Bacillaceae; Bacillus; group; Bacillus cereus
Glycoside Hydrolases (GH) in 33 proteins; GlycosylTransferases (GT) in 51 proteins; Polysaccharide Lyases (PL) in 1 proteins; Carbohydrate Esterases (CE) in 16 proteins; Auxiliary Activitys (AA) in 3 proteins; Carbohydrate-Binding Modules (CBM) in 19 proteins

GH4
  GNE09_04920 (CelF) [QGV06259.1]
GH5
  GNE09_13145 [QGV10189.1]
GH8
  GNE09_17235 [QGV08448.1]
GH13
  GNE09_24490 [QGV10238.1]
  GNE09_00245 (TreC) [QGV05454.1]
  GNE09_01405 [QGV05660.1]
  GNE09_13440 (AmyS) [QGV07808.1]
  GNE09_10710 (MalL) [QGV07310.1]
GH13+CBM20
  GNE09_27755 [QGV10380.1]
GH18+CBM2
  GNE09_01330 [QGV05645.1]
GH18+CE4+GT2
  GNE09_13695 [QGV07855.1]
GH23
  GNE09_28615 [QGV10531.1]
  GNE09_18385 [QGV08621.1]
  GNE09_22075 [QGV09268.1]
GH25
  GNE09_12355 [QGV07609.1]
  GNE09_16530 [QGV08335.1]
  GNE09_29135 [QGV10771.1]
  GNE09_17560 [QGV08496.1]
  GNE09_19185 [QGV08760.1]
GH73
  GNE09_25830 [QGV09949.1]
  GNE09_18285 [QGV08605.1]
GH113
  GNE09_14485 [QGV07990.1]
GH126
  GNE09_04850 [QGV06245.1]
GH170
  GNE09_26065 [QGV09995.1]
  GNE09_26240 [QGV10028.1]
  GNE09_26210 [QGV10022.1]
GH190
  GNE09_27660 [QGV10363.1]
  GNE09_27665 [QGV10364.1]
GT1
  GNE09_20315 [QGV08958.1]
  GNE09_17060 (fragment) [QGV08420.1]
  GNE09_29075 [QGV10609.1]
  GNE09_17460 [QGV08483.1]
GT2
  GNE09_13245 [QGV07775.1]
  GNE09_03785 [QGV06037.1]
  GNE09_21975 [QGV09249.1]
  GNE09_24210 [QGV09662.1]
  GNE09_04780 [QGV06232.1]
  GNE09_13240 [QGV07774.1]
  GNE09_24230 [QGV09666.1]
  GNE09_03800 [QGV06040.1]
  GNE09_21015 [QGV09078.1]
  GNE09_22425 [QGV09334.1]
  GNE09_03815 [QGV06043.1]
GT2+GT2
  GNE09_01030 [QGV10141.1]
  GNE09_01045 [QGV05589.1]
  GNE09_20955 [QGV09068.1]
GT4
  GNE09_03845 [QGV06049.1]
  GNE09_04610 [QGV06199.1]
  GNE09_21055 [QGV09086.1]
  GNE09_04590 [QGV06196.1]
  GNE09_22420 [QGV09333.1]
  GNE09_04625 [QGV06202.1]
  GNE09_07090 [QGV06640.1]
  GNE09_04615 [QGV06200.1]
GT5
  GNE09_06490 (GlgA) [QGV06526.1]
GT26
  GNE09_16295 [QGV08297.1]
  GNE09_03850 [QGV06050.1]
GT28
  GNE09_01010 [QGV05584.1]
  GNE09_11240 (MurG) [QGV10183.1]
  GNE09_09535 [QGV07092.1]
  GNE09_12040 [QGV07551.1]
GT35
  GNE09_06495 (GlgP) [QGV06527.1]
GT51
  GNE09_23095 [QGV09451.1]
  GNE09_00765 [QGV05554.1]
  GNE09_22630 [QGV09367.1]
  GNE09_04065 [QGV06093.1]
  GNE09_27350 [QGV10312.1]
  GNE09_24875 [QGV09783.1]
GT102
  GNE09_19410 [QGV08798.1]
GT119
  GNE09_11235 (SpovE) [QGV07406.1]
  GNE09_11045 [QGV07373.1]
  GNE09_27630 [QGV10357.1]
  GNE09_09980 [QGV07176.1]
  GNE09_24235 [QGV09667.1]
GT121
  GNE09_22430 [QGV09335.1]
GT122
  GNE09_04620 [QGV06201.1]
GTnc
  GNE09_13275 (PseG) [QGV07780.1]
GTnc+GTnc
  GNE09_13190 [QGV07765.1]
PL9
  GNE09_28335 [QGV10482.1]
CE4
  GNE09_02610 (PdaB) [QGV05849.1]
  GNE09_15960 [QGV08240.1]
  GNE09_11765 [QGV07503.1]
  GNE09_29615 [QGV10676.1]
  GNE09_27490 [QGV10334.1]
  GNE09_01135 (PdaA) [QGV05607.1]
  GNE09_20855 [QGV09052.1]
  GNE09_04945 [QGV06264.1]
  GNE09_21515 [QGV09167.1]
  GNE09_18265 [QGV08601.1]
  GNE09_20805 [QGV09044.1]
  GNE09_14840 [QGV08050.1]
  GNE09_12645 (PdaB) [QGV07663.1]
CE9
  GNE09_10505 (NagA) [QGV10178.1]
CE14
  GNE09_22705 (Bshb1) [QGV09380.1]
AA10
  GNE09_16500 [QGV08331.1]
AA10+CBM5
  GNE09_13225 [QGV07771.1]
  GNE09_16655 [QGV08354.1]
CBM5
  GNE09_27360 [QGV10314.1]
CBM13
  GNE09_29255 [QGV10632.1]
CBM32+CBM32
  GNE09_28710 [QGV10548.1]
CBM34+GH13
  GNE09_10715 [QGV07311.1]
CBM41+CBM48+GH13
  GNE09_16955 (PulA) [QGV08405.1]
CBM48+GH13
  GNE09_06475 (GlgB) [QGV06523.1]
CBM50
  GNE09_22975 [QGV09430.1]
  GNE09_22940 [QGV09425.1]
  GNE09_08520 (SpoviD) [QGV06903.1]
CBM50+CBM50
  GNE09_11970 [QGV07540.1]
CBM50+CBM50+GH18
  GNE09_12690 [QGV07671.1]
CBM68+CBM48+GH13
  GNE09_07360 (PulA) [QGV06692.1]
CBM92
  GNE09_13155 [QGV07758.1]